Pathway: Styrene degradation - Epilithonimonas vandammei
KEGG pathway eva00643
Organism: Epilithonimonas vandammei (Prokaryotes > Bacteria > Bacteroidota > Epilithonimonas)
The steps and any description are KEGG's general ones. This genome's genes are matched to them by orthology.
Only part of this genome's gene assignments is listed here.
Class: Metabolism > Xenobiotics biodegradation and metabolism

Reactions:
Homogentisate => 4-Maleylacetoacetate. Homogentisate + Oxygen <=> 4-Maleylacetoacetate (R02519, EC 1.13.11.5). Catalysed by homogentisate 1,2-dioxygenase: EIB75_14070.
4-Fumarylacetoacetate => Fumarate + Acetoacetate. Acetoacetate + Fumarate <=> 4-Fumarylacetoacetate + H2O (R01364, EC 3.7.1.2). Catalysed by fumarylacetoacetase: fahA (EIB75_14045).
